Ectoine biosynthesis in Microbulbifer agarilyticus

Class: Amine and polyamine biosynthesis. Proteins placed by automatic annotation (unreviewed entries).

Sub-pathway: L-ectoine from L-aspartate 4-semialdehyde
Step 1 of 3: diaminobutyrate--2-oxoglutarate transaminase (EC 2.6.1.76). Genes: Mag101_03250 (A0A1Q2M232)
  L-2,4-diaminobutanoate + 2-oxoglutarate = L-aspartate 4-semialdehyde + L-glutamate [RHEA:11160]
Step 2 of 3: diaminobutyrate acetyltransferase (EC 2.3.1.178). Genes: ectA (Mag101_03245, A0A1Q2M9M5)
  L-2,4-diaminobutanoate + acetyl-CoA = (2S)-4-acetamido-2-aminobutanoate + CoA + H(+) [RHEA:16901]
Step 3 of 3: ectoine synthase (EC 4.2.1.108). Genes: ectC (Mag101_03255, A0A1Q2M221)
  (2S)-4-acetamido-2-aminobutanoate = L-ectoine + H2O [RHEA:17281]
